beta-Alanine metabolism - Agrilutibacter solisilvae
KEGG pathway lsf00410
Organism: Agrilutibacter solisilvae (Prokaryotes > Bacteria > other Gammaproteobacteria > Agrilutibacter)
Derived from the reference map by orthology, which does not show that the pathway is active here.
Only part of this genome's gene assignments is listed here.
Class: Metabolism > Metabolism of other amino acids

Reactions:
  Propenoyl-CoA <=> 3-Hydroxypropionyl-CoA. 3-Hydroxypropionyl-CoA <=> Propenoyl-CoA + H2O (R03045, EC 4.2.1.17). Catalysed by 3-hydroxyacyl-CoA dehydrogenase / enoyl-CoA hydratase / 3-hydroxybutyryl-CoA epimerase: I8J32_016435.
